Tryptophan metabolism - Mycetocola spongiae
KEGG pathway mspo00380
Organism: Mycetocola spongiae (Prokaryotes > Bacteria > Actinomycetota > Mycetocola)
The steps and any description are KEGG's general ones. This genome's genes are matched to them by orthology.
Class: Metabolism > Amino acid metabolism

## Reactions
3-Hydroxyanthranilate => Cinnavalininate. 2 3-Hydroxyanthranilate + 4 Oxygen <=> Cinnavalininate + 2 Superoxide + 2 Hydrogen peroxide + 2 H+ (R02670, EC 1.11.1.6). Catalysed by catalase: KXZ72_06585.
Indole-3-acetaldehyde => Indole-3-acetate. Indole-3-acetaldehyde + NAD+ + H2O <=> Indole-3-acetate + NADH + H+ (R02678, EC 1.2.1.3). Catalysed by aldehyde dehydrogenase (NAD+): KXZ72_13655.
(Indol-3-yl)acetamide => Indole-3-acetate. (Indol-3-yl)acetamide + H2O <=> Indole-3-acetate + Ammonia (R03096, EC 3.5.1.4). Catalysed by amidase: KXZ72_05555, KXZ72_06225.
3-Hydroxykynurenamine => 4,8-Dihydroxyquinoline. 3-Hydroxykynurenamine + Oxygen <=> 4,8-Dihydroxyquinoline + Ammonia + Hydrogen peroxide (R04907, EC 1.4.3.4). Catalysed by monoamine oxidase: KXZ72_04685.
2-Oxoadipate => Glutaryl-CoA. 2-Oxoadipate + CoA + NAD+ <=> Glutaryl-CoA + CO2 + NADH + H+ (R01933, EC 1.2.1.-). Catalysed by dihydrolipoyl dehydrogenase: lpdA (KXZ72_02040).
Glutaryl-CoA => Crotonoyl-CoA. Glutaryl-CoA + Electron-transferring flavoprotein <=> Crotonoyl-CoA + Reduced electron-transferring flavoprotein + CO2 (R02488, EC 1.3.8.6). Catalysed by glutaryl-CoA dehydrogenase: KXZ72_06670.
Acetoacetyl-CoA => Acetyl-CoA. 2 Acetyl-CoA <=> CoA + Acetoacetyl-CoA (R00238, EC 2.3.1.9). Catalysed by acetyl-CoA C-acetyltransferase: KXZ72_02545.
5-Hydroxykynurenamine => 4,6-Dihydroxyquinoline. 5-Hydroxykynurenamine + H2O + Oxygen <=> 4,6-Dihydroxyquinoline + Ammonia + Hydrogen peroxide + H2O (R04908, EC 1.4.3.4). Catalysed by monoamine oxidase: KXZ72_04685.
Serotonin => 5-Hydroxyindoleacetaldehyde. Serotonin + H2O + Oxygen <=> 5-Hydroxyindoleacetaldehyde + Ammonia + Hydrogen peroxide (R02908, EC 1.4.3.4). Catalysed by monoamine oxidase: KXZ72_04685.
5-Hydroxyindoleacetaldehyde => 5-Hydroxyindoleacetate. 5-Hydroxyindoleacetaldehyde + NAD+ + H2O <=> 5-Hydroxyindoleacetate + H+ + NADH (R04903, EC 1.2.1.3). Catalysed by aldehyde dehydrogenase (NAD+): KXZ72_13655.
Tryptamine => Indole-3-acetaldehyde. Tryptamine + H2O + Oxygen <=> Indole-3-acetaldehyde + Ammonia + Hydrogen peroxide (R02173, EC 1.4.3.4). Catalysed by monoamine oxidase: KXZ72_04685.
